Organism: Oropetium thomaeum
Source: MapMan bin assignment (PLAZA 5.0)

Dodecenoyl-CoA isomerase (2):
Ot_Chr3_g17938, Ot_Chr5_g03634

Dienoyl-CoA isomerase (2):
Ot_Un23_g27459 Ot_Chr3_gn33716

Dienoyl-CoA reductase (2):
Ot_Chr6_gn37046, Ot_Chr6_g01681

Acyl-CoA thioesterase (4):
Ot_Chr2_g23411 Ot_Chr2_gn32339 Ot_Chr6_gn36951 Ot_Chr6_g12315

MapMan bin: Lipid metabolism > lipid degradation > fatty acid degradation > auxiliary degradation activities
Identifier: 5.7.3.5
Parent bin: Lipid metabolism > lipid degradation > fatty acid degradation
Child terms with annotated genes: Lipid metabolism > lipid degradation > fatty acid degradation > auxiliary degradation activities > dodecenoyl-CoA isomerase (2); Lipid metabolism > lipid degradation > fatty acid degradation > auxiliary degradation activities > dienoyl-CoA isomerase (2); Lipid metabolism > lipid degradation > fatty acid degradation > auxiliary degradation activities > dienoyl-CoA reductase (2); Lipid metabolism > lipid degradation > fatty acid degradation > auxiliary degradation activities > acyl-CoA thioesterase (4)
